Organism: Oryza sativa Kitaake
Source: MapMan bin assignment (PLAZA 5.0)

Subunit alpha (2):
OsKitaake02g327700, OsKitaake06g099100

Subunit beta (2):
OsKitaake09g159300, OsKitaake08g231700

MapMan bin: Cellular respiration > pyruvate oxidation > mitochondrial pyruvate dehydrogenase complex > component E1 heterodimer
Identifier: 2.2.1.1
Parent bin: Cellular respiration > pyruvate oxidation > mitochondrial pyruvate dehydrogenase complex
Child terms with annotated genes: Cellular respiration > pyruvate oxidation > mitochondrial pyruvate dehydrogenase complex > component E1 heterodimer > subunit alpha (2); Cellular respiration > pyruvate oxidation > mitochondrial pyruvate dehydrogenase complex > component E1 heterodimer > subunit beta (2)
